Organism: Thellungiella parvula
Source: PlantRegMap
Method: promoter motif matches that lie in conserved elements or pass the FunTFBS conservation filter

Targets with a functional binding site (FunTFBS) (13):
Tp1g35740, Tp3g22890, Tp2g08400, Tp2g00690, Tp5g09080, Tp5g33650, Tp4g01350, Tp3g11040, Tp1g14260, Tp5g07810, Tp1g27770, Tp1g09370, Tp6g30600

Targets with a motif in a conserved element (54):
Tp1g00710, Tp1g01050, Tp1g01060, Tp1g10670, Tp1g14560, Tp1g16410, Tp1g17670, Tp1g21430, Tp1g26180, Tp1g29250, Tp1g31900, Tp1g34540, Tp1g41540, Tp2g22670, Tp2g28750, Tp3g00800, Tp3g01570, Tp3g02190, Tp3g09720, Tp3g14510, Tp3g18400, Tp3g27920, Tp3g32360, Tp3g34060, Tp4g00240,
Tp4g10820, Tp4g11060, Tp4g15060, Tp4g17320, Tp4g23210, Tp4g23470, Tp4g25760, Tp4g29930, Tp5g08550, Tp5g12750, Tp5g21990, Tp5g28320, Tp5g31230, Tp5g34940, Tp6g01020, Tp6g07390, Tp6g08150, Tp6g13070, Tp6g15700, Tp6g18400, Tp6g20040, Tp6g24660, Tp6g26010, Tp6g27590, Tp7g11550,
Tp7g31120, Tp7g32010, Tp7g33010, Tp7g33620

Regulon: Tp7g26070 targets
